Butanoate metabolism in Acholeplasma brassicae O502
Subsystem of EMBL GEMs Acholeplasma brassicae O502, a genome-scale metabolic model of Acholeplasma brassicae O502. It holds 3 reactions and 2 genes.
The model file names no subsystems; reactions are grouped by the subsystem or pathway that their identifiers have in BiGG, VMH, KEGG or MetaCyc, so a group may be only a fragment of its pathway.

1. Butyrate kinase (BUTKr), EC 2.7.2.7
   ATP + Butyrate (n-C4:0) → ADP + Butanoyl phosphate  (cytosol)
   Genes: WP_030005072.1

2. Phosphate butyryltransferase (PBUTT), EC 2.3.1.19
   Butanoyl-CoA + Phosphate ⇌ CoA + Butanoyl phosphate  (cytosol)
   Genes: WP_084232948.1

3. HCO3 equilibration reaction (HCO3E), EC 4.2.1.1
   CO2 + H2O ⇌ H+ + Bicarbonate  (cytosol)
   Genes: none (spontaneous)